Vitamin E biosynthesis

Organism: Fraxinus excelsior (European ash)
Source: Plant Reactome R-FEX-1119287; GO: vitamin E biosynthetic process (GO:0010189)

Inferred computationally, by protein orthology, from the curated rice pathway; names of forms and residue numbers follow that pathway's proteins.

Part of: Cofactor biosyntheses

Steps, following the curated links (steps without a link are placed after those that make their inputs):

Step 1. Conversion of HPP to HGTA
Equation: HPP + O2 => CO2 + HGTA
Location: cytosol
Catalyst: Homologues of 4-hydroxylphenyl pyruvate dehydrogenase/glyoxalase family protein, 4-hydroxyphenylpyruvate dioxygenase activity (EC 1.13.11.27)
Where:
  HPP = 3-(4-hydroxyphenyl)pyruvate
  HGTA = homogentisate
  Homologues of 4-hydroxylphenyl pyruvate dehydrogenase/glyoxalase family protein = any of FRAEX38873_v2_000009360, FRAEX38873_v2_000121180
Follows, from another pathway: Tyrosine aminotransferase (in tyrosine degradation I)
Next: step 2
Leads on, in another pathway, to: Homogentisate 1,2-dioxygenase (in tyrosine degradation I)

Step 2. Conversion of HGTA to MPBQ
Equation: HGTA [chloroplast stroma] + phytyl-PP [chloroplast stroma] => 2-methyl-6-phytyl-1,4-benzoquinone [chloroplast stroma] + CO2 [chloroplast] + PPi [chloroplast]
Catalyst: FRAEX38873_v2_000212410 [chloroplast inner membrane], homogentisate phytyltransferase activity (EC 2.5.1.115)
Where:
  phytyl-PP = (E)-3,7,11,15-tetramethylhexadec-2-en-1-yl diphosphate
  2-methyl-6-phytyl-1,4-benzoquinone = (R,R)-2-methyl-6-phytylhydroquinone
Next: step 3

Step 3. Conversion of MPBQ to DMPBQ
Equation: 2-methyl-6-phytyl-1,4-benzoquinone + AdoMet => 2,3-dimethyl-6-phytyl-1,4-benzoquinone + AdoHcy
Location: chloroplast stroma
Catalyst: Homologues of MPBQ methyltransferase [chloroplast inner membrane], methyltransferase activity (EC 2.1.1)
Where:
  AdoMet = S-adenosyl-L-methionine zwitterion
  2,3-dimethyl-6-phytyl-1,4-benzoquinone = (R,R)-2,3-dimethyl-6-phytylhydroquinone
  AdoHcy = S-adenosyl-L-homocysteine zwitterion
  Homologues of MPBQ methyltransferase = any of FRAEX38873_v2_000251740, FRAEX38873_v2_000339880

Step 4. Conversion of gamma-tocopherol to alpha-tocopherol
Equation: AdoMet + gamma-tocopherol => AdoHcy + alpha-tocopherol
Location: chloroplast stroma
Where:
  alpha-tocopherol = (R,R,R)-alpha-tocopherol

Step 5. Conversion of delta-tocopherol to beta-tocopherol
Equation: delta-tocopherol + AdoMet => beta-tocopherol + AdoHcy
Location: chloroplast stroma
Catalyst: Homologues of delta-tocopherol methyltransferase, tocopherol C-methyltransferase activity (EC 2.1.1.95)
Where:
  Homologues of delta-tocopherol methyltransferase = any of FRAEX38873_v2_000279280, FRAEX38873_v2_000282800

Genes (7): FRAEX38873_v2_000009360, FRAEX38873_v2_000121180, FRAEX38873_v2_000212410, FRAEX38873_v2_000251740, FRAEX38873_v2_000279280, FRAEX38873_v2_000282800, FRAEX38873_v2_000339880